Amino acids and related molecules in Caldanaerobacter subterraneus subsp tengcongensis MB4
Subsystem of EMBL GEMs Caldanaerobacter subterraneus subsp tengcongensis MB4, a genome-scale metabolic model of Caldanaerobacter subterraneus subsp tengcongensis MB4. It holds 12 reactions and 9 genes.
The model file names no subsystems; reactions are grouped by the subsystem or pathway that their identifiers have in BiGG, VMH, KEGG or MetaCyc, so a group may be only a fragment of its pathway.

reaction | equation | compartment | EC | gene rule | PMID
APATi: Tetrahydrodipicolinate acetyltransferase | Acetyl-CoA + H2O + 2,3,4,5-Tetrahydrodipicolinate -> CoA + N Acetyl L 2 amino 6 oxopimelate | cytosol | 2.3.1.-, 2.3.1.89 | WP_011025074.1 | -
APTA1i: Acetyl L L diaminopimelate aminotransferase | L-Glutamate + N Acetyl L 2 amino 6 oxopimelate -> 2-Oxoglutarate + N6 Acetyl LL 2 6 diaminopimelate | cytosol | - | WP_011024763.1 | -
ADPDA: N6 acetyl LL 2 6 diaminoheptanedioate amidohydrolase | H2O + N6 Acetyl LL 2 6 diaminopimelate <-> LL-2,6-Diaminoheptanedioate + Acetate | cytosol | - | - | -
DHAD3: Dihydroxy acid dehydratase  2 3 dihydroxy 3 methylpentanoate | (R)-2,3-Dihydroxy-3-methylpentanoate -> H2O + R 2 Oxo 3 methylpentanoate | cytosol | - | WP_011024553.1 | -
ILEDHr: Isoleucine dehydrogenase | H2O + L-Isoleucine + NAD+ <-> H+ + NADH + Ammonium + R 2 Oxo 3 methylpentanoate | cytosol | 1.4.1.20, 1.4.1.9 | WP_009610640.1 | -
IGPDH_1: Imidazoleglycerol phosphate dehydratase | D-erythro-1-(Imidazol-4-yl)glycerol 3-phosphate + H+ -> H2O + 3-(Imidazol-4-yl)-2-oxopropyl phosphate | cytosol | 4.2.1.19 | WP_009610409.1 | -
HSTPTr: Histidinol phosphate transaminase | L-Glutamate + 3-(Imidazol-4-yl)-2-oxopropyl phosphate -> 2-Oxoglutarate + H+ + L-Histidinol phosphate | cytosol | 2.6.1.9 | WP_009610408.1 | -
IZPN_1: Imidazolonepropionase | H2O + 4-Imidazolone-5-propanoate -> N-Formimidoyl-L-glutamate | cytosol | 3.5.2, 3.5.2.7 | WP_011024889.1 | -
PRAMPC_1: Phosphoribosyl AMP cyclohydrolase | H+ + H2O + 1-(5-Phosphoribosyl)-AMP -> 1-(5-Phosphoribosyl)-5-[(5-phosphoribosylamino)methylideneamino]imidazole-4-carboxamide | cytosol | 3.5.4.19 | WP_011026233.1 | -
SHSL3: O succinylhomoserine lyase  methanethiol | O-Succinyl-L-homoserine + Methanethiol -> H+ + L-Methionine + Succinate | cytosol | 4.2.99.9 | - | -
TRPAS1: Tryptophanase  L cysteine | L-Cysteine + H2O -> H+ + Hydrogen sulfide + Ammonium + Pyruvate | cytosol | 4.4.1.1, 4.4.1.28, 4.4.1.8 | WP_011025811.1 | -
UNK5: 2 keto 4 methylthiobutyrate transamination | L-Aspartate + 2-keto-4-methylthiobutyrate -> L-Methionine + Oxaloacetate | cytosol | - | - | -

Genes: WP_011025074.1, WP_011024763.1, WP_011024553.1, WP_009610408.1, WP_009610409.1, WP_009610640.1, WP_011024889.1, WP_011026233.1, WP_011025811.1